Phytohormone action > auxin > conjugation and degradation > indole-3-acetic acid-amido synthetase
Selaginella moellendorffii, MapMan bin assignment (PLAZA 5.0)

Identifier: 11.2.3.1
Parent bin: Phytohormone action > auxin > conjugation and degradation

Genes assigned to this bin (1):
- SMO145G0158
